Organism: Lupinus albus
Source: MapMan bin assignment (PLAZA 5.0)

Component (1):
Lalb_Chr01g0007221

Component (4):
Lalb_Chr02g0158491, Lalb_Chr06g0174771, Lalb_Chr08g0238431, Lalb_Chr24g0396101

MapMan bin: Protein translocation > chloroplast > inner envelope TIC translocation system > AAA-ATPase motor complex > FtsH12-FtsHi subcomplex
Identifier: 23.1.3.4.1
Parent bin: Protein translocation > chloroplast > inner envelope TIC translocation system > AAA-ATPase motor complex
Child terms with annotated genes: Protein translocation > chloroplast > inner envelope TIC translocation system > AAA-ATPase motor complex > FtsH12-FtsHi subcomplex > component FtsH12 (1); Protein translocation > chloroplast > inner envelope TIC translocation system > AAA-ATPase motor complex > FtsH12-FtsHi subcomplex > component FtsHi (4)
